One subsystem of EMBL GEMs Marinobacterium jannaschii DSM 6295, a genome-scale metabolic model of Marinobacterium jannaschii DSM 6295: 4 reactions and 4 genes.
The model file names no subsystems; reactions are grouped by the subsystem or pathway that their identifiers have in BiGG, VMH, KEGG or MetaCyc, so a group may be only a fragment of its pathway.

1. Quinon:iron(III) oxidoreductase
   2 Fe3+ [extracellular space] + Ubiquinol [cytosol] => 2 Fe2+ [extracellular space] + 2 H+ [extracellular space] + Ubiquinone [cytosol]

2. Flavodoxin : nadp reductase
   2 Flavodoxin reduced + H+ + NADH + 2 NADP+ <=> 2 Flavodoxin semi oxidized + NAD+ + 2 NADPH  (cytosol)

3. Hydrogenase (menaquinone8: 2 protons)
   2 H+ [cytosol] + H2 [cytosol] + Menaquinone 8 [cytosol] => Menaquinol 8 [cytosol] + 2 H+ [extracellular space]
   Genes: WP_027859842.1 and WP_027859843.1 and WP_027859844.1

4. NADH dehydrogenase
   3 H+ [cytosol] + NADH [cytosol] + Ubiquinone [cytosol] => NAD+ [cytosol] + 2 H+ [extracellular space] + Ubiquinol [cytosol]
   Genes: WP_027856534.1

Genes: WP_027859842.1, WP_027859843.1, WP_027859844.1, WP_027856534.1

Subsystem: Energy Metabolism